Organism: Triticum dicoccoides
Source: MapMan bin assignment (PLAZA 5.0)

Genes assigned to this bin (2):
- LOC119266552 (putative zinc transporter At3g08650)
- LOC119330703 (putative zinc transporter At3g08650)

MapMan bin: Solute transport > carrier-mediated transport > ZIP family > metal cation transporter (ZIP13)
Identifier: 24.2.11.2
Parent bin: Solute transport > carrier-mediated transport > ZIP family
